Regulon: 918319 targets
Species: Arabidopsis lyrata
Database: PlantRegMap
Method: promoter motif matches that lie in conserved elements or pass the FunTFBS conservation filter

Targets with a functional binding site (FunTFBS) (49):
311471 320706 321026 321182 327250 344762 470154 470534 475994 476818 479281 480033 482377 486080 486779 487349 488035 489361 489362 491132 491673 494254 495077 496697 496872
896296 903120 904675 912452 915279 917207 919050 921262 922003 923419 930639 931296 932388 936277 938238 938368 940214 940877 941198 945689 949448 949730 949750 951452

Targets with a motif in a conserved element (144):
931351, 485684, 358793, 495055, 478702, 944375, 335577, 489576, 928824, 471683, 494441, 475984, 478911, 926380, 938123, 485166, 479119, 485410, 489460, 935148, 476452, 490815, 488497, 485340, 478286,
939849, 347295, 935860, 923657, 494617, 488199, 950456, 941236, 487936, 478704, 928483, 908122, 470295, 891414, 490456, 496922, 942897, 943400, 319217, 951469, 474982, 476190, 918162, 471781, 323036,
487252, 486972, 478245, 341017, 927264, 490999, 491070, 951248, 335722, 494284, 488003, 951352, 914363, 934744, 914106, 475557, 496351, 935283, 490825, 476101, 951853, 475609, 478740, 921244, 479647,
477001, 920489, 477147, 485678, 903629, 492759, 492851, 903003, 478180, 336321, 486111, 490474, 493126, 491067, 490119, 927147, 484033, 492479, 887794, 313859, 496564, 939329, 888226, 947463, 903697,
316812, 470205, 477231, 928823, 492758, 921889, 479270, 472406, 346068, 945907, 477281, 926602, 942596, 938240, 893017, 943680, 488687, 481450, 918948, 481528, 938493, 945637, 906345, 487801, 314370,
929585, 482241, 894259, 937580, 920749, 950946, 358193, 486454, 919815, 490398, 951826, 471848, 470256, 322644, 476191, 948939, 479575, 952298, 481139
